Amino Acid Metabolism in Lentisphaera araneosa HTCC2155
Subsystem of EMBL GEMs Lentisphaera araneosa HTCC2155, a genome-scale metabolic model of Lentisphaera araneosa HTCC2155. It holds 4 reactions and 4 genes.
The model file names no subsystems; reactions are grouped by the subsystem or pathway that their identifiers have in BiGG, VMH, KEGG or MetaCyc, so a group may be only a fragment of its pathway.

- L-Alanine + H2O + NAD+ → H+ + NADH + Ammonium + Pyruvate in the cytosol. L-alanine dehydrogenase (EC 1.4.1.1), encoded by WP_007276854.1.
- L-Aspartate 4-semialdehyde + H+ + NADPH + Putrescine → H2O + NADP+ + Carboxyspermidine in the cytosol. Carboxyspermidine dehydrogenase (EC 1.5.1.43), encoded by WP_007277572.1.
- H+ + Carboxyspermidine → CO2 + Spermidine in the cytosol. Carboxynorspermidine decarboxylase (EC 4.1.1.96), encoded by WP_007279447.1.
- N2-Acetyl-L-ornithine + L-Glutamate ⇌ N-Acetyl-L-glutamate + Ornithine in the cytosol. Ornithine transacetylase (EC 2.3.1.35), encoded by WP_007277373.1.